AMP biosynthesis via salvage pathway in Mycobacterium syngnathidarum

Class: Purine metabolism. Proteins placed by automatic annotation (unreviewed entries).

Sub-pathway: AMP from ADP
Step 1 of 1: adenylate kinase (EC 2.7.4.3). Genes: adk (BKG61_07520, A0A1S1KIE6)
  AMP + ATP = 2 ADP [RHEA:12973]

Sub-pathway: AMP from adenine
Step 1 of 1: adenine phosphoribosyltransferase (EC 2.4.2.7). Genes: apt (BKG61_02650, A0A1S1KKH8)
  AMP + diphosphate = 5-phospho-alpha-D-ribose 1-diphosphate + adenine [RHEA:16609]
